MapMan bin: Vesicle trafficking > post-Golgi trafficking > clathrin coated vesicle (CCV) machinery > clathrin triskelion structure > heavy chain
Species: Brachypodium distachyon
Database: MapMan bin assignment (PLAZA 5.0)
Identifier: 22.3.1.1.1
Parent bin: Vesicle trafficking > post-Golgi trafficking > clathrin coated vesicle (CCV) machinery > clathrin triskelion structure

Genes assigned to this bin (2):
- LOC100837941 (clathrin heavy chain 1)
- LOC100841671 (clathrin heavy chain 1)
